glutathione-mediated detoxification II

Organism: Zea mays B73
Source: MaizeGDB_E2P2_B73 E2P2 pathway table (computationally predicted pathway/genome database)

Steps:
1. glutathione + RX => a glutathione-S-conjugate + HX (EC 2.5.1.18; GSHTRAN-RXN)
   enzyme: glutathione transferase, encoded by Zm00001eb002780, Zm00001eb002790, Zm00001eb002800, Zm00001eb002810, Zm00001eb002950, Zm00001eb021590, Zm00001eb021600, Zm00001eb021610, Zm00001eb021620, Zm00001eb021630, Zm00001eb021640, Zm00001eb021650, Zm00001eb021690, Zm00001eb021710, Zm00001eb022480, Zm00001eb022490, Zm00001eb022540, Zm00001eb022550, Zm00001eb022570, Zm00001eb037850, Zm00001eb048110, Zm00001eb051850, Zm00001eb054680, Zm00001eb058380, Zm00001eb059930, Zm00001eb065360, Zm00001eb073070, Zm00001eb081080, Zm00001eb082540, Zm00001eb085790, Zm00001eb109050, Zm00001eb111240, Zm00001eb114250, Zm00001eb117440, Zm00001eb122760, Zm00001eb128510, Zm00001eb138070, Zm00001eb138300, Zm00001eb139950, Zm00001eb141010, Zm00001eb141020, Zm00001eb141030, Zm00001eb141040, Zm00001eb141050, Zm00001eb141060, Zm00001eb141080, Zm00001eb142220, Zm00001eb151180, Zm00001eb152160, Zm00001eb153420, Zm00001eb156100, Zm00001eb156130, Zm00001eb156150, Zm00001eb156190, Zm00001eb157930, Zm00001eb162390, Zm00001eb167510, Zm00001eb167560, Zm00001eb170030, Zm00001eb170680, Zm00001eb173570, Zm00001eb183030, Zm00001eb199990, Zm00001eb205160, Zm00001eb218700, Zm00001eb219470, Zm00001eb227140, Zm00001eb240090, Zm00001eb244170, Zm00001eb244750, Zm00001eb256380, Zm00001eb256860, Zm00001eb256870, Zm00001eb266260, Zm00001eb266670, Zm00001eb277280, Zm00001eb277320, Zm00001eb279790, Zm00001eb281220, Zm00001eb288100, Zm00001eb300120, Zm00001eb315490, Zm00001eb321220, Zm00001eb334530, Zm00001eb345750, Zm00001eb350880, Zm00001eb354260, Zm00001eb355550, Zm00001eb356600, Zm00001eb359940, Zm00001eb370330, Zm00001eb382470, Zm00001eb385150, Zm00001eb402630, Zm00001eb402640, Zm00001eb404560, Zm00001eb404570, Zm00001eb404580, Zm00001eb404590, Zm00001eb408810, Zm00001eb411190, Zm00001eb418060, Zm00001eb419190
2. a glutathione-S-conjugate [in] + ATP [in] + H2O [in] => a glutathione-S-conjugate [out] + ADP [in] + phosphate [in] + H+ [in] (EC 7.6.2.3; TRANS-RXN-358; location: out to in, vacuolar membrane)
   no enzyme is linked to this step in the database
3. a glutathione-S-conjugate + H2O => an (L-cysteinylglycine)-S-conjugate + L-glutamate (EC 3.4.19.13; RXN-6641)
   enzyme: glutathione gamma-glutamate hydrolase, encoded by Zm00001eb080950, Zm00001eb335970
4. an (L-cysteinylglycine)-S-conjugate + H2O => an L-cysteine-S-conjugate + glycine (EC 3.4.13.23; RXN-6642)
   no enzyme is linked to this step in the database
5. an L-cysteine-S-conjugate + H2O => a thiol + pyruvate + ammonium (EC 4.4.1.13; RXN-6763)
   no enzyme is linked to this step in the database
6. S-adenosyl-L-methionine + a thiol => S-adenosyl-L-homocysteine + a methyl thioether + H+ (EC 2.1.1.9; THIOL-S-METHYLTRANSFERASE-RXN)
   no enzyme is linked to this step in the database
7. a glutathione-S-conjugate + H2O => a [γ-glutamyl-L-cysteine]-S-conjugate + glycine (EC 3.4.17.25; RXN-12532)
   no enzyme is linked to this step in the database
   follows step 1
8. a [γ-glutamyl-L-cysteine]-S-conjugate + H2O => an L-cysteine-S-conjugate + L-glutamate (EC 3.4.13; RXN-12533)
   no enzyme is linked to this step in the database
9. an L-cysteine-S-conjugate + malonyl-CoA => an N-malonyl-L-cysteine-S-conjugate + coenzyme A + H+ (EC 2.3.1; RXN-12534)
   no enzyme is linked to this step in the database
   follows step 4

Genes (105): Zm00001eb002780, Zm00001eb002790, Zm00001eb002800, Zm00001eb002810, Zm00001eb002950, Zm00001eb021590, Zm00001eb021600, Zm00001eb021610, Zm00001eb021620, Zm00001eb021630, Zm00001eb021640, Zm00001eb021650, Zm00001eb021690, Zm00001eb021710, Zm00001eb022480, Zm00001eb022490, Zm00001eb022540, Zm00001eb022550, Zm00001eb022570, Zm00001eb037850, Zm00001eb048110, Zm00001eb051850, Zm00001eb054680, Zm00001eb058380, Zm00001eb059930, Zm00001eb065360, Zm00001eb073070, Zm00001eb081080, Zm00001eb082540, Zm00001eb085790, Zm00001eb109050, Zm00001eb111240, Zm00001eb114250, Zm00001eb117440, Zm00001eb122760, Zm00001eb128510, Zm00001eb138070, Zm00001eb138300, Zm00001eb139950, Zm00001eb141010, Zm00001eb141020, Zm00001eb141030, Zm00001eb141040, Zm00001eb141050, Zm00001eb141060, Zm00001eb141080, Zm00001eb142220, Zm00001eb151180, Zm00001eb152160, Zm00001eb153420, Zm00001eb156100, Zm00001eb156130, Zm00001eb156150, Zm00001eb156190, Zm00001eb157930, Zm00001eb162390, Zm00001eb167510, Zm00001eb167560, Zm00001eb170030, Zm00001eb170680, Zm00001eb173570, Zm00001eb183030, Zm00001eb199990, Zm00001eb205160, Zm00001eb218700, Zm00001eb219470, Zm00001eb227140, Zm00001eb240090, Zm00001eb244170, Zm00001eb244750, Zm00001eb256380, Zm00001eb256860, Zm00001eb256870, dhar3, Zm00001eb266670, Zm00001eb277280, Zm00001eb277320, dhar4, Zm00001eb281220, Zm00001eb288100, Zm00001eb300120, Zm00001eb315490, Zm00001eb321220, Zm00001eb334530, Zm00001eb345750, Zm00001eb350880, Zm00001eb354260, dhar2, Zm00001eb356600, Zm00001eb359940, Zm00001eb370330, Zm00001eb382470, Zm00001eb385150, Zm00001eb402630, Zm00001eb402640, Zm00001eb404560, Zm00001eb404570, Zm00001eb404580, Zm00001eb404590, Zm00001eb408810, Zm00001eb411190, Zm00001eb418060, Zm00001eb419190, Zm00001eb080950, Zm00001eb335970

Identifier: PWY-6842
Pathway class: Detoxification
Evidence in the reference record: experimental
References: PMID 18522943

Summary (from the reference record of this pathway):
Glutathion plays an important role in cellular redox control and detoxification of heavy metals, electrophilic xenobiotics, and toxic side products of normal plant metabolism. The detoxification process starts with the formation of glutathione conjugates (GS-conjugates). This occurs in the cytosol. The subsequent degradation of GS-conjugates may occur in either cytosol or vacuole. In Arabidopsis, the degradation routes are different in the two subcellular locations. In the vacuole, the initial step of GS-conjugates degradation is catalyzed by γ-glutamyl transpeptidase, which removes the N-terminal glutamate residue [PMID 17561001]. This is also found to be the case in GS-conjugates degradation in human and animals. In the cytosol, however, the process starts with removal of the C-terminal glycine [PMID 12620355]. So far this is only found in higher plants. Nonetheless, both routes lead to the common intermediate Cys-S-conjugates. Less is known about further degradation of Cys-S-conjugates. A major enzyme activity has been detected in an Arabidopsis cell culture that is involved in malonylation of Cys-S-conjugates to form N-malonyl-Cys-S-conjugates [PMID 18522943]. In contrast, in human and animals, Cys-S-conjugates are acetylated to form N-acetyl-Cys-S-conjugates. In the Arabidopsis cell culture, a small portion of Cys-S-conjugates were converted to methyl thiolethers by the concerted action of a C-S lyase and a methyltransferase [PMID 18522943].
